RNA polymerase - Candidatus Annandia pinicola
KEGG pathway apin03020
Organism: Candidatus Annandia pinicola (Prokaryotes > Bacteria > Enterobacteria > Annandia)
Genes are placed on KEGG's reference pathway by orthology. The organism may not use every step.
Only part of this genome's gene assignments is listed here.
Class: Genetic Information Processing > Transcription

## Genes
* rpoA (GFK87_00274): DNA-directed RNA polymerase subunit alpha [K03040; EC 2.7.7.6]
* rpoB (GFK87_00034): DNA-directed RNA polymerase subunit beta [K03043; EC 2.7.7.6]
* rpoC (GFK87_00035): DNA-directed RNA polymerase subunit beta' [K03046; EC 2.7.7.6]
